MapMan bin: Carbohydrate metabolism > starch metabolism > degradation > hydrolysis and phosphorolysis > plastidial alpha-glucan phosphorylase
Species: Salvia bowleyana
Database: MapMan bin assignment (PLAZA 5.0)
Identifier: 3.2.3.3.4
Parent bin: Carbohydrate metabolism > starch metabolism > degradation > hydrolysis and phosphorolysis

Genes assigned to this bin (3):
- SalBow1G3567
- SalBow2G2210
- SalBow2G3285
